Pentose phosphate pathway in Desulfonatronum lacustre DSM 10312
Subsystem of EMBL GEMs Desulfonatronum lacustre DSM 10312, a genome-scale metabolic model of Desulfonatronum lacustre DSM 10312. It holds 10 reactions and 8 genes.
The model file names no subsystems; reactions are grouped by the subsystem or pathway that their identifiers have in BiGG, VMH, KEGG or MetaCyc, so a group may be only a fragment of its pathway.

reaction | equation | compartment | EC | gene rule | PMID
Glucose 6-phosphate dehydrogenase | D-Glucose 6-phosphate + Nicotinamide adenine dinucleotide phosphate ⇌ 6-phospho-D-glucono-1,5-lactone + H+ + Nicotinamide adenine dinucleotide phosphate - reduced | cytosol | 1.1.1.49 | WP_051434880.1 | -
6-phosphogluconolactonase | 6-phospho-D-glucono-1,5-lactone + H2O → 6-Phospho-D-gluconate + H+ | cytosol | 3.1.1.31 | WP_028572854.1 | -
Phosphogluconate dehydrogenase | 6-Phospho-D-gluconate + Nicotinamide adenine dinucleotide phosphate → CO2 + Nicotinamide adenine dinucleotide phosphate - reduced + D-Ribulose 5-phosphate | cytosol | 1.1.1.44 | WP_028571306.1 | -
Ribulose 5-phosphate 3-epimerase | D-Ribulose 5-phosphate ⇌ D-Xylulose 5-phosphate | cytosol | 5.1.3.1 | WP_028573027.1 | -
Transketolase | Alpha-D-Ribose 5-phosphate + D-Xylulose 5-phosphate ⇌ Glyceraldehyde 3-phosphate + Sedoheptulose 7-phosphate | cytosol | 2.2.1.1 | WP_028571575.1 or WP_028571729.1 | -
Transaldolase | Glyceraldehyde 3-phosphate + Sedoheptulose 7-phosphate ⇌ D-Erythrose 4-phosphate + D-Fructose 6-phosphate | cytosol | 2.2.1.2 | WP_028573158.1 | -
Transketolase | D-Erythrose 4-phosphate + D-Xylulose 5-phosphate ⇌ D-Fructose 6-phosphate + Glyceraldehyde 3-phosphate | cytosol | 2.2.1.1 | WP_028571575.1 or WP_028571729.1 | -
Ribose-5-phosphate isomerase | Alpha-D-Ribose 5-phosphate ⇌ D-Ribulose 5-phosphate | cytosol | 5.3.1.6 | WP_028571574.1 | -
Glucose 6 phosphate isomerase | D-Glucose 6-phosphate ⇌ Beta D glucose 6 phosphate | cytosol | 5.3.1.9 | - | -
Beta-D-Glucose-6-phosphate NADP+ 1-oxoreductase | Nicotinamide adenine dinucleotide phosphate + Beta D glucose 6 phosphate → 6-phospho-D-glucono-1,5-lactone + H+ + Nicotinamide adenine dinucleotide phosphate - reduced | cytosol | 1.1.1.49 | WP_051434880.1 | -